Pathway: Chloroalkane and chloroalkene degradation - Clostridium cadaveris
KEGG pathway ccaa00625
Organism: Clostridium cadaveris (Prokaryotes > Bacteria > Clostridia > Clostridium)
Derived from the reference map by orthology, which does not show that the pathway is active here.
Class: Metabolism > Xenobiotics biodegradation and metabolism

## Reactions
  Chloroacetaldehyde => Chloroacetic acid. Chloroacetaldehyde + NAD+ + H2O <=> Chloroacetic acid + NADH + H+ (R05286, EC 1.2.1.3). Catalysed by aldehyde dehydrogenase (NAD+): KQH81_14670.
  Chloroacetic acid => Glycolate. Chloroacetic acid + H2O <=> Glycolate + Hydrochloric acid (R05287, EC 3.8.1.2). Catalysed by 2-haloacid dehalogenase: KQH81_01685.
  trans-3-Chloro-2-propene-1-ol => trans-3-Chloroallyl aldehyde. trans-3-Chloro-2-propene-1-ol + NAD+ <=> trans-3-Chloroallyl aldehyde + NADH + H+ (R05233, EC 1.1.1.1). Catalysed by acetaldehyde dehydrogenase / alcohol dehydrogenase: adhE (KQH81_09765).
  trans-3-Chloroallyl aldehyde => trans-3-Chloroacrylic acid. trans-3-Chloroallyl aldehyde + H2O <=> trans-3-Chloroacrylic acid + 2 H+ (R05237, EC 1.2.1.3). Catalysed by aldehyde dehydrogenase (NAD+): KQH81_14670.
  cis-3-Chloro-2-propene-1-ol => cis-3-Chloroallyl aldehyde. cis-3-Chloro-2-propene-1-ol + NAD+ <=> cis-3-Chloroallyl aldehyde + NADH + H+ (R05234, EC 1.1.1.1). Catalysed by acetaldehyde dehydrogenase / alcohol dehydrogenase: adhE.
  cis-3-Chloroallyl aldehyde => cis-3-Chloroacrylic acid. cis-3-Chloroallyl aldehyde + H2O <=> cis-3-Chloroacrylic acid + 2 H+ (R05238, EC 1.2.1.3). Catalysed by aldehyde dehydrogenase (NAD+): KQH81_14670.
